Organism: Salibaculum griseiflavum. Proteins placed by automatic annotation (unreviewed entries).

Sub-pathway: GDP-L-fucose from GDP-alpha-D-mannose
Step 2 of 2: GDP-L-fucose synthase (EC 1.1.1.271). Genes: fcl (DFK10_15030, A0A2V1NZV3)
  GDP-beta-L-fucose + NADP(+) = GDP-4-dehydro-alpha-D-rhamnose + NADPH + H(+) [RHEA:18885]

Pathway: GDP-L-fucose biosynthesis via de novo pathway (nucleotide-sugar biosynthesis) in Salibaculum griseiflavum.
